One subsystem of AGORA2 Neisseria flavescens NRL30031 H210, a genome-scale metabolic model of Neisseria flavescens NRL30031 H210, version 2.01: 7 reactions and 10 genes.
Reactions are grouped by the subsystem they have in other AGORA2 strains.

1. arabinose-5-phosphate isomerase, EC 5.3.1.13
   D-ribulose 5-phosphate(2-) <-> D-Arabinose 5-phosphate  (cytoplasm)
   Genes: NEIFLAOT_RS03255

2. L-arabinose isomerase, EC 5.3.1.4
   L-arabinose <-> L-Ribulose  (cytoplasm)
   Genes: NEIFLAOT_RS00425 or NEIFLAOT_RS08690

3. 2-dehydro-3-deoxygluconokinase, EC 2.7.1.178, 2.7.1.45
   2-Dehydro-3-deoxy-D-gluconate + ATP -> 2-Dehydro-3-deoxy-D-gluconate 6-phosphate + ADP + proton  (cytoplasm)
   Genes: NEIFLAOT_RS03310

4. D ribose aldose ketose isomerase
   D-ribose <-> D-ribulose  (cytoplasm)
   Genes: NEIFLAOT_RS05430

5. D-Galactono-1,4-lactone hydroxyacylhydrolase
   gamma-D-Galactonolactone + Water <-> D-Galactonate + proton  (cytoplasm)
   Genes: pth [WP_003679004.1]

6. L-ribulose-5-phosphate 3-epimerase
   L-Ribulose 5-phosphate <-> L-Xylulose 5-phosphate  (cytoplasm)
   Genes: 546264.5.142_38.peg

7. xylose isomerase, EC 5.3.1.5
   aldehydo-D-xylose <-> D-xylulose  (cytoplasm)
   Genes: NEIFLAOT_RS00145 or pgi [WP_003678682.1] or pgi [WP_003679831.1] or NEIFLAOT_RS03180

Subsystem: Pentose and glucuronate interconversions